KBase model GCF_000238995.1: Pyruvate metabolism
Organism: Mycoplasma haemocanis str. Illinois
4 reactions and 1 gene.
The model file names no subsystems; reactions are grouped by the subsystem or pathway that their identifiers have in BiGG, VMH, KEGG or MetaCyc, so a group may be only a fragment of its pathway.

1. (S)-Lactate:ferricytochrome-c 2-oxidoreductase, EC 1.1.2.3
   2 Cytochrome c3+ + L-Lactate <-> Pyruvate + 2 H+ + 2 Cytochrome c2+  (cytosol)
   Genes: MHC_RS00345

2. Acetyl-CoA:formate C-acetyltransferase, EC 2.3.1.54
   CoA + Pyruvate -> Acetyl-CoA + Formate  (cytosol)

3. pyruvate:oxygen 2-oxidoreductase (CoA-acetylating), EC 1.2.3.6
   O2 + CoA + Pyruvate + H+ -> CO2 + Acetyl-CoA + H2O2  (cytosol)

4. (S)-lactaldehyde:NAD+ oxidoreductase, EC 1.2.1.-, 1.2.1.21, 1.2.1.22
   NADH + 2 H+ + L-Lactate -> H2O + NAD + L-Lactaldehyde  (cytosol)